# Naphthalene degradation - Salinibacter ruber DSM 13855
KEGG pathway sru00626
Organism: Salinibacter ruber DSM 13855 (Prokaryotes > Bacteria > Rhodothermota > Salinibacter)
Projected from a reference pathway through KEGG orthologs, so not all of it need apply to this organism.
Class: Metabolism > Xenobiotics biodegradation and metabolism

Reactions:
* 1-Hydroxymethylnaphthalene => 1-Naphthaldehyde. 1-Hydroxymethylnaphthalene + NAD+ <=> 1-Naphthaldehyde + NADH + H+ (R06917, EC 1.1.1.1). Catalysed by alcohol dehydrogenase: SRU_0710.
* (2-Naphthyl)methanol => 2-Naphthaldehyde. (2-Naphthyl)methanol + NAD+ <=> 2-Naphthaldehyde + NADH + H+ (R06927, EC 1.1.1.1). Catalysed by alcohol dehydrogenase: SRU_0710.

Compounds on the reference map, across all species:
Catechol; Succinyl-CoA; 2,5-Dihydroxybenzoate; Salicylate; Naphthalene; (2-Naphthyl)methanol; 2,3-Dihydroxytoluene; Naphthalene-1,2-diol; 1-Hydroxy-2-naphthoate; cis-1,2-Dihydronaphthalene-1,2-diol; Salicylaldehyde; trans-o-Hydroxybenzylidenepyruvate; 2-Hydroxychromene-2-carboxylate; 4-Methylcatechol; 1-Methylnaphthalene; cis-1,2-Dihydroxy-1,2-dihydro-8-methylnaphthalene; 1,2-Dihydroxy-8-methylnaphthalene; 2-Hydroxy-8-methylchromene-2-carboxylate; 2-Hydroxy-3-methylbenzalpyruvate; 3-Methylsalicylaldehyde; 3-Methylsalicylate; 1-Hydroxymethylnaphthalene; 1-Naphthaldehyde; 1-Naphthoic acid; cis-1,2-Dihydroxy-1,2-dihydro-8-carboxynaphthalene; 1,2-Dihydroxy-8-carboxynaphthalene; 2-Carboxy-2-hydroxy-8-carboxychromene; 2-Hydroxy-3-carboxybenzalpyruvate; 3-Formylsalicylic acid; 2-Hydroxyisophthalic acid; 2-Methylnaphthalene; 2-Naphthaldehyde; 4-Formylsalicylic acid; 2-Naphthoic acid; cis-1,2-Dihydroxy-1,2-dihydro-7-methylnaphthalene; 4-Methylsalicylate; cis-1,2-Dihydroxy-1,2-dihydro-7-hydroxymethylnaphthalene; 1,2-Dihydroxy-7-hydroxymethylnaphthalene; 2-Hydroxy-7-hydroxymethylchromene-2-carboxylate; 2-Hydroxy-4-hydroxymethylbenzalpyruvate; 4-Hydroxymethylsalicylaldehyde; 4-Hydroxymethylsalicylate; 4-Hydroxymethylcatechol; 5,6,7,8-Tetrahydro-2-naphthoic acid; cis-2-Carboxycyclohexyl-acetic acid; Decahydro-2-naphthoic acid; Tetralin; 2-Naphtylmethylsuccinic acid; Naphthyl-2-methyl-succinyl-CoA; Naphthyl-2-methylene-succinyl-CoA; Naphthyl-2-hydroxymethyl-succinyl CoA; Naphthyl-2-oxomethyl-succinyl-CoA; 2-Naphthoyl-CoA; 1,6-Naphthalenedisulfonic acid; 2,6-Naphthalenedisulfonic acid; 1,2-Dihydroxynaphthalene-6-sulfonate; (Z)-4-(2-Hydroxy-5-sulfonatophenyl)-2-oxo-3-butenoate; 5-Sulfosalicylate; 1-Naphthalenesulfonic acid; 2-Naphthalenesulfonic acid

Related pathways:
* Tyrosine metabolism; Benzoate degradation
